# Mismatch repair - Spiroplasma eriocheiris
KEGG pathway seri03430
Organism: Spiroplasma eriocheiris (Prokaryotes > Bacteria > Mycoplasmatota > Spiroplasma)
Projected from a reference pathway through KEGG orthologs, so not all of it need apply to this organism.
Class: Genetic Information Processing > Replication and repair

Genes
pcrA (SERIO_v1c03250): ATP-dependent DNA helicase [K03657; EC 5.6.2.4]
xseA (SERIO_v1c05480): exodeoxyribonuclease VII large subunit [K03601; EC 3.1.11.6]
xseB (SERIO_v1c05490): exodeoxyribonuclease VII small subunit [K03602; EC 3.1.11.6]
SERIO_v1c07030: single-stranded DNA-binding protein [K03111]
ssbA (SERIO_v1c00440): single-strand DNA-binding protein [K03111]
dnaE (SERIO_v1c09860): DNA polymerase III subunit alpha [K02337; EC 2.7.7.7]
polC (SERIO_v1c08670): DNA polymerase III subunit alpha (PolC) [K03763; EC 2.7.7.7]
dnaN (SERIO_v1c00020): DNA polymerase III subunit beta [K02338; EC 2.7.7.7]
dnaX (SERIO_v1c00070): DNA polymerase III subunits gamma and tau [K02343; EC 2.7.7.7]
holA (SERIO_v1c01570): DNA polymerase III subunit delta [K02340; EC 2.7.7.7]
holB (SERIO_v1c00100): DNA polymerase III subunit delta' [K02341; EC 2.7.7.7]
ligA (SERIO_v1c11150): NAD-dependent DNA ligase [K01972; EC 6.5.1.2]
